NKX3-1: predicted functional interactions
Reactome functional interaction network. Organism: Homo sapiens.

NKX3-1 has a predicted functional interaction (classifier score) with FEM1B (0.91).